# Two-component system - Thermosipho africanus
KEGG pathway taf02020
Organism: Thermosipho africanus (Prokaryotes > Bacteria > Thermotogota > Thermosipho)
The steps and any description are KEGG's general ones. This genome's genes are matched to them by orthology.
Class: Environmental Information Processing > Signal transduction

Interactions and regulation (reference wiring, genes placed by orthology)
Key: -> activation, -| inhibition, => induced expression, =| repressed expression, --- binding, -+- dissociation, ..> indirect effect, -/- lost interaction, ... state change.
Orthophosphate is linked to THA_135 [phoR] (relation type not given)
the complex of THA_1190 [cheA]/THA_1452 [cheA] + THA_1016 [mcp] group (THA_1016 [mcp], THA_1159 [mcp], THA_537 [mcp], THA_92 [mcp]) + THA_1191 [cheW]/THA_515 [cheW] -> THA_1192 [cheY]/THA_966 [cheY]; THA_1451 [cheB]/THA_94 [cheB] (phosphorylation)
THA_1451 [cheB]/THA_94 [cheB] -| THA_1016 [mcp] group (demethylation)
THA_1248 [cheR]/THA_1454 [cheR] -> THA_1016 [mcp] group (methylation)
THA_613 [lytS] -> THA_612 [lytT] (phosphorylation)
THA_536 [flgM] -| THA_1748 [fliA]

Genes
THA_135: alkaline phosphatase synthesis sensor protein PhoR [K07636; EC 2.7.13.3]
THA_489: alkaline phosphatase 3 [K01077; EC 3.1.3.1]
THA_825: alkaline phosphatase 4 [K01077; EC 3.1.3.1]
THA_124: phosphate ABC transporter, periplasmic phosphate-binding protein [K02040]
THA_71: serine protease MucD [K04771; EC 3.4.21.107]
THA_1350: flagellin [K02406]
THA_29: flagellin [K02406]
THA_1748: RNA polymerase sigma factor for flagellar operon [K02405]
THA_1636: motility protein A [K02556]
dnaA (THA_224): chromosomal replication initiator protein DnaA [K02313]
THA_576: sensor histidine kinase [K13533; EC 2.7.13.3]
THA_613: regulator of cell autolysis [K07704; EC 2.7.13.3]
THA_612: autolysin response regulator [K07705]
csrA (THA_480): carbon storage regulator [K03563]
glnA1 (THA_1251): glutamine synthetase, type I [K01915; EC 6.3.1.2]
glnA2 (THA_1841): glutamine synthetase, type I [K01915; EC 6.3.1.2]
THA_1442: acetate CoA-transferase subunit alpha [K01034; EC 2.8.3.8, 2.8.3.9]
THA_1441: acetate CoA-transferase subunit beta [K01035; EC 2.8.3.8, 2.8.3.9]
THA_1440: acetyl-CoA acetyltransferase [K00626; EC 2.3.1.9]
THA_1248: chemotaxis protein methyltransferase [K00575; EC 2.1.1.80]
THA_1454: chemotaxis protein methyltransferase CheR [K00575; EC 2.1.1.80]
THA_1016: methyl-accepting chemotaxis protein 4 [K03406]
THA_1159: methyl-accepting chemotaxis protein 4 [K03406]
THA_537: methyl-accepting chemotaxis protein [K03406]
THA_92: methyl-accepting chemotaxis protein 4 [K03406]
THA_1191: chemotaxis protein CheW [K03408]
THA_515: purine-binding chemotaxis protein [K03408]
THA_1190: chemotaxis protein CheA [K03407; EC 2.7.13.3]
THA_1452: CheA signal transduction histidine kinase, putative [K03407; EC 2.7.13.3]
THA_1192: putative Chemotaxis protein CheY-like protein [K03413]
THA_966: response regulator [K03413]
THA_1451: chemotaxis response regulator protein-glutamate methylesterase ofgroup 2 operon, putative [K03412; EC 3.1.1.61, 3.5.1.44]
THA_94: chemotaxis response regulator protein-glutamate methylesterase [K03412; EC 3.1.1.61, 3.5.1.44]
THA_1946: catabolite gene activator and regulatory subunit of cAMP-dependent protein kinase [K10914]
THA_937: UDP-N-acetylglucosamine 2-epimerase [K01791; EC 5.1.3.14]
THA_536: negative regulator of flagellin synthesis FlgM [K02398]
